Organism: Isosphaera pallida ATCC 43644. Proteins placed by automatic annotation (unreviewed entries).

Sub-pathway: adenosylcobalamin from cob(II)yrinate a,c-diamide
Step 2 of 7: corrinoid adenosyltransferase (EC 2.5.1.17). Genes: Isop_0231 (E8QWE1)
  2 cob(II)yrinate a,c diamide + reduced [electron-transfer flavoprotein] + 2 ATP = 2 adenosylcob(III)yrinate a,c-diamide + 2 triphosphate + oxidized [electron-transfer flavoprotein] + 3 H(+) [RHEA:11528]
  2 cob(II)alamin + reduced [electron-transfer flavoprotein] + 2 ATP = 2 adenosylcob(III)alamin + 2 triphosphate + oxidized [electron-transfer flavoprotein] + 3 H(+) [RHEA:28671]
Step 7 of 7: adenosylcobinamide-GDP ribazoletransferase (EC 2.7.8.26). Genes: cobS (Isop_2402, E8QWS8)
  alpha-ribazole + adenosylcob(III)inamide-GDP = adenosylcob(III)alamin + GMP + H(+) [RHEA:16049]
  alpha-ribazole 5'-phosphate + adenosylcob(III)inamide-GDP = adenosylcob(III)alamin 5'-phosphate + GMP + H(+) [RHEA:23560]

Not placed at a step:
Other members. Genes: Isop_3631 (E8QYK5)

Pathway: adenosylcobalamin biosynthesis (cofactor biosynthesis) in Isosphaera pallida ATCC 43644.
